Organism: Paucibacter KCTC 42545, genome GCF_001477625.1 (Betaproteobacteria); 14 of 16 orthologous groups of one pathway present.

- GltA, Citrate synthase (COG0372; EC 2.3.3.16): AT984_RS09390 (WP_058719875.1, 436 aa)
- AcnB, Aconitase B (COG1049; EC 4.2.1.3): AT984_RS09450 (WP_058719885.1, 861 aa)
- Icd, Isocitrate dehydrogenase (COG0538; EC 1.1.1.42): AT984_RS11335 (WP_058720187.1, 417 aa)
- IcdM, Isocitrate dehydrogenase (COG2838; EC 1.1.1.42): AT984_RS11340 (WP_058720188.1, 745 aa)
- LeuB, Isocitrate dehydrogenase (COG0473; EC 1.1.1.42): AT984_RS09090 (WP_058719819.1, 363 aa)
- SucA, 2-oxoglutarate dehydrogenase complex, dehydrogenase (E1) component (COG0567; EC 1.2.4.2): AT984_RS12660 (WP_058720401.1, 951 aa)
- SucD, Succinyl-CoA synthetase, alpha subunit (COG0074; EC 6.2.1.5): AT984_RS17600 (WP_058721219.1, 297 aa)
- SucC, Succinyl-CoA synthetase, beta subunit (COG0045; EC 6.2.1.5): AT984_RS17595 (WP_058721218.1, 386 aa)
- SdhA, Succinate dehydrogenase, flavoprotein subunit (COG1053; EC 1.3.5.1): AT984_RS09405 (WP_058719877.1, 600 aa)
- SdhB/FrdB, Succinate dehydrogenase, Fe-S protein subunit (COG0479; EC 1.3.5.1): AT984_RS09400 (WP_058719876.1, 234 aa)
- TtdA, Fumarate hydratase class I, N-terminal domain (COG1951; EC 4.2.1.2): AT984_RS05490 (WP_058719227.1, 517 aa)
- FumA, Fumarate hydratase class I, C-terminal domain (COG1838; EC 4.2.1.2): AT984_RS05490 (WP_058719227.1, 517 aa)
- FumC, Fumarase hydratase, class II (COG0114; EC 4.2.1.2): AT984_RS03520 (WP_058718930.1, 469 aa)
- Mdh, Malate dehydrogenase (COG0039; EC 1.1.1.37): AT984_RS09425 (WP_058719880.1, 328 aa)
Not found in this genome: AcnA (COG1048), AllD (COG2055)

Pathway or system: TCA cycle.
